Organism: Arabidopsis thaliana
Source: MapMan bin assignment (MapMan store resource 532)

Genes assigned to this bin (1):
- CAC2 (acetyl Co-enzyme a carboxylase biotin carboxylase subunit)

MapMan bin: Lipid metabolism > fatty acid metabolism > acetyl-CoA carboxylation > polymeric acetyl-CoA carboxylase complex > BC-BCCP-BADC subcomplex > biotin carboxylase subunit (BC)
Identifier: 5.1.3.2.3.1
Parent bin: Lipid metabolism > fatty acid metabolism > acetyl-CoA carboxylation > polymeric acetyl-CoA carboxylase complex > BC-BCCP-BADC subcomplex
